Vesicle trafficking > exocytic trafficking > Exocyst complex > component SEC10
Zea mays, MapMan bin assignment (MapMan store resource 537)

Identifier: 22.4.1.6
Parent bin: Vesicle trafficking > exocytic trafficking > Exocyst complex

Genes assigned to this bin (1):
- LOC103650348 (exocyst complex component 5)
